Organism: Syntrophomonas zehnderi OL-4. Proteins placed by automatic annotation (unreviewed entries).

Other members. Genes: 1677 (A0A0E4C8T4), 1675 (A0A0E4C8V8)

Pathway: Fe-Mo cofactor biosynthesis (cofactor biosynthesis) in Syntrophomonas zehnderi OL-4.
